A KEGG organism pathway
Organism: Galeopterus variegatus (Sunda flying lemur) (Eukaryotes > Animals > Mammals > Dermoptera)
Derived from the reference map by orthology, which does not show that the pathway is active here.

[Interactions and regulation (reference wiring, genes placed by orthology)]
103583500 [IGH] group (103583500 [IGH], 103606671 [IGH], 103607357 [IGH], 103609769 [IGH]) activates the complex of C1S + C1QA/C1QB/C1QC + C1R.
The complex of C1S + C1QA/C1QB/C1QC + C1R activates the complex of C4A + C2.
The complex of C4A + C2 activates C3.
CD80/CD86 activates CD28.
103581584 [MHC2] group (103581584 [MHC2], 103582505 [MHC2], 103582509 [MHC2], 103582925 [MHC2], 103583986 [MHC2], 103584069 [MHC2], 103597932 [MHC2], 103597933 [MHC2], 103602253 [MHC2], 103602254 [MHC2], 103602258 [MHC2], 103602259 [MHC2], 103602260 [MHC2], 103608747 [MHC2], 103610538 [MHC2]) activates 103582933 [TRAV]/103604227 [TRAV]/103605353 [TRBV].
CD40LG activates CD40.
103583500 [IGH] group activates FCGR2A/103606901 [FCGR1A]/103581715 [FCGR3].

[Genes]
CTSG (103591213): cathepsin G [K01319; EC 3.4.21.20]
ELANE (103607669): neutrophil elastase [K01327; EC 3.4.21.37]
C1R (103595775): complement C1r subcomponent [K01330; EC 3.4.21.41]
C1S (103595776): complement C1s subcomponent [K01331; EC 3.4.21.42]
C2 (103592349): complement C2 [K01332; EC 3.4.21.43]
TNF (103592383): tumor necrosis factor [K03156]
CD40 (103589570): tumor necrosis factor receptor superfamily member 5 isoform X1 [K03160]
CD40LG (103607164): CD40 ligand isoform X1 [K03161]
C1QA (103590492): complement C1q subcomponent subunit A [K03986]
C1QB (103590523): complement C1q subcomponent subunit B [K03987]
C1QC (103590497): complement C1q subcomponent subunit C [K03988]
C4A (103592343): complement C4-A isoform X1 [K03989]
C3 (103599528): complement C3 [K03990]
C5 (103591011): complement C5 [K03994]
C6 (103597654): complement component C6 [K03995]
C7 (103600071): complement component C7 [K03996]
C8A (103603589): LOW QUALITY PROTEIN: complement component C8 alpha chain [K03997]
C8B (103603579): LOW QUALITY PROTEIN: complement component C8 beta chain [K03998]
C8G (103610990): LOW QUALITY PROTEIN: complement component C8 gamma chain [K03999]
103605815: interferon gamma [K04687]
103609732: interferon gamma [K04687]
GRIN2A (103590387): glutamate receptor ionotropic, NMDA 2A [K05209]
GRIN2B (103592420): glutamate receptor ionotropic, NMDA 2B [K05210]
CD80 (103595395): T-lymphocyte activation antigen CD80 [K05412]
CD86 (103583502): T-lymphocyte activation antigen CD86 isoform X1 [K05413]
IL10 (103600438): interleukin-10 [K05443]
ACTN1 (103591293): alpha-actinin-1 isoform X1 [K05699]
ACTN4 (103591478): alpha-actinin-4 [K05699]
103581715: low affinity immunoglobulin gamma Fc receptor III [K06463]
CD28 (103605679): T-cell-specific surface glycoprotein CD28 isoform X1 [K06470]
FCGR2A (103582477): low affinity immunoglobulin gamma Fc region receptor II-a [K06472]
103606901: LOW QUALITY PROTEIN: high affinity immunoglobulin gamma Fc receptor I-like [K06498]
103581584: HLA class II histocompatibility antigen, DRB1-10 beta chain-like [K06752]
103582505: HLA class II histocompatibility antigen, DRB1-9 beta chain-like [K06752]
103582509: HLA class II histocompatibility antigen, DRB1-10 beta chain-like [K06752]
103582925: HLA class II histocompatibility antigen, DRB1-4 beta chain-like [K06752]
103583986: HLA class II histocompatibility antigen, DRB1-10 beta chain-like [K06752]
103584069: HLA class II histocompatibility antigen, DRB1-10 beta chain-like [K06752]
103597932: HLA class II histocompatibility antigen, DP alpha 1 chain-like [K06752]
103597933: HLA class II histocompatibility antigen, DP beta 1 chain [K06752]
103602253: HLA class II histocompatibility antigen, DM beta chain [K06752]
103602254: HLA class II histocompatibility antigen, DM alpha chain [K06752]
103602258: HLA class II histocompatibility antigen, DO alpha chain [K06752]
103602259: HLA class II histocompatibility antigen, DP alpha 1 chain-like isoform X1 [K06752]
103602260: HLA class II histocompatibility antigen, DP beta 1 chain-like [K06752]
103608747: HLA class II histocompatibility antigen, DO beta chain [K06752]
103610538: mamu class II histocompatibility antigen, DR alpha chain [K06752]
103583500: immunoglobulin heavy chain [K06856]
103606671: immunoglobulin heavy chain [K06856]
103607357: immunoglobulin heavy chain [K06856]
103609769: immunoglobulin heavy chain [K06856]
TRIM21 (103604346): E3 ubiquitin-protein ligase TRIM21 [K10651; EC 2.3.2.27]
103582933: T cell receptor alpha chain V region [K10784]
103604227: T cell receptor alpha chain V region [K10784]
103605353: T-cell receptor beta chain V region [K10785]
SNRPB (103610529): small nuclear ribonucleoprotein-associated proteins B and B' isoform X1 [K11086]
103595028: LOW QUALITY PROTEIN: small nuclear ribonucleoprotein Sm D1-like [K11087]
SNRPD1 (103603927): small nuclear ribonucleoprotein Sm D1 [K11087]
SNRPD3 (103609772): small nuclear ribonucleoprotein Sm D3 [K11088]
RO60 (103601737): 60 kDa SS-A/Ro ribonucleoprotein [K11089]
SSB (103607110): lupus La protein [K11090]
103581531: histone H2A-Bbd type 2/3-like [K11251]
103581649: histone H2A type 1 [K11251]
103581978: core histone macro-H2A.1 [K11251]
103586550: histone H2A type 1-E [K11251]
103586557: histone H2A type 1 isoform X1 [K11251]
103589736: histone H2A.V [K11251]
103589818: histone H2A type 1-A-like [K11251]
103594661: histone H2AX [K11251]
103598018: histone H2A type 1 [K11251]
103598022: histone H2A type 1 [K11251]
103598030: histone H2A-beta, sperm-like [K11251]
103598378: histone H2A.J [K11251]
103600697: histone H2A.Z [K11251]
103601004: core histone macro-H2A.1 isoform X1 [K11251]
103601187: histone H2A type 2-A [K11251]
103601190: histone H2A type 2-C [K11251]
103601191: histone H2A type 2-B [K11251]
103602027: histone H2A-Bbd type 1-like [K11251]
103602435: histone H2A type 1-like [K11251]
103603138: histone H2A type 1-C [K11251]
103603151: histone H2A type 1 [K11251]
103603154: histone H2A type 1-D-like [K11251]
103608997: histone H2A type 3 [K11251]
103608998: histone H2A type 4-like [K11251]
103609614: core histone macro-H2A.2 [K11251]
103581530: late histone H2B.L4-like [K11252]
103581650: histone H2B type 1-N-like [K11252]
103583878: histone H2B type 3-B [K11252]
103585117: late histone H2B.L4-like [K11252]
103586547: histone H2B type 1 [K11252]
103586549: histone H2B type 1 [K11252]
103586552: histone H2B type 1 [K11252]
103586554: histone H2B type 1-K [K11252]
103589819: histone H2B type 1-A [K11252]
103589820: histone H2B type 1-A-like [K11252]
103590960: histone H2B subacrosomal variant-like [K11252]
103597801: histone H2B type 1-H-like [K11252]
103598020: histone H2B type 1-N-like isoform X1 [K11252]
103598028: histone H2B type 1-K-like [K11252]
103598029: histone H2B type 1-M-like [K11252]
103601186: histone H2B type 2-E [K11252]
103601189: histone H2B type 2-E-like [K11252]
103603136: histone H2B type 1 isoform X1 [K11252]
103603140: histone H2B type 1-M [K11252]
103603152: histone H2B type 1-B [K11252]
103603157: histone H2B type 1-N-like [K11252]
103609000: histone H2B type 3-B-like [K11252]
103610633: late histone H2B.L4-like [K11252]
103581652: histone H3.1-like [K11253]
103584250: histone H3.3C-like [K11253]
103584785: histone H3.3-like [K11253]
H3F3B (103585184): histone H3.3 [K11253]
103586548: histone H3.1 [K11253]
103586556: histone H3.1-like [K11253]
103588192: histone H3.3C-like [K11253]
H3F3A (103596996): histone H3.3 [K11253]
103598025: uncharacterized protein LOC103598025 [K11253]
103598026: histone H3.1 [K11253]
103598027: histone H3.1-like [K11253]
103601188: histone H3 [K11253]
103603147: histone H3.1 [K11253]
103603150: histone H3.1 [K11253]
103603158: histone H3.1-like [K11253]
103606342: histone H3.3-like [K11253]
103597802: histone H4 [K11254]

Name of this pathway: Systemic lupus erythematosus - Galeopterus variegatus (Sunda flying lemur)
KEGG pathway gvr05322
Class: Human Diseases > Immune disease
